Glyoxylate cycle in Umbelopsis isabellina

Class: Carbohydrate metabolism. Proteins placed by automatic annotation (unreviewed entries).

Sub-pathway: (S)-malate from isocitrate
Step 2 of 2: malate synthase (EC 2.3.3.9). Genes: INT43_001614 (A0A8H7PRX0), INT43_000748 (A0A8H7UIX9)
  glyoxylate + acetyl-CoA + H2O = (S)-malate + CoA + H(+) [RHEA:18181]
